One subsystem of Gut microbiome atlas model msp_0995, a genome-scale metabolic model of unclassified Oribacterium (metagenomic species pangenome msp_0995): 3 reactions.
The model file names no subsystems; reactions are grouped by the subsystem or pathway that their identifiers have in BiGG, VMH, KEGG or MetaCyc, so a group may be only a fragment of its pathway.

1. glutathione hydralase (periplasmic), EC 2.3.2.2, 3.4.11.4
   H2O + GSH <=> L-Glutamate + Cys-Gly  (cytosol)

2. membrane alanyl aminopeptidase, EC 3.4.11.2, 3.4.11.1, 3.4.11.23, 3.4.13.3
   H2O + Cys-Gly <=> Glycine + L-Cysteine  (cytosol)

3. S-adenosylmethioninamine:cadaverine 3-aminopropyltransferase, EC 2.5.1.16
   S-Adenosylmethioninamine + Cadaverine => H+ + 5-Methylthioadenosine + Aminopropylcadaverine  (cytosol)

Subsystem: Glutathione metabolism